UDP-N-acetyl-alpha-D-glucosamine biosynthesis in Agrococcus carbonis

Class: Nucleotide-sugar biosynthesis. Proteins placed by automatic annotation (unreviewed entries).

Sub-pathway: UDP-N-acetyl-alpha-D-glucosamine from N-acetyl-alpha-D-glucosamine 1-phosphate
Step 1 of 1: UDP-N-acetylglucosamine diphosphorylase (EC 2.7.7.23); glucosamine-1-phosphate N-acetyltransferase (EC 2.3.1.157). Genes: glmU (SAMN04489719_0838, A0A1H1M275)
  N-acetyl-alpha-D-glucosamine 1-phosphate + UTP + H(+) = UDP-N-acetyl-alpha-D-glucosamine + diphosphate [RHEA:13509]
  alpha-D-glucosamine 1-phosphate + acetyl-CoA = N-acetyl-alpha-D-glucosamine 1-phosphate + CoA + H(+) [RHEA:13725]
